Organism: Bacillus mesophilus. Proteins placed by automatic annotation (unreviewed entries).

Member: ribonucleoside-diphosphate reductase (EC 1.17.4.1). Genes: G4D63_07450 (A0A6M0Q757)
  a 2'-deoxyribonucleoside 5'-diphosphate + [thioredoxin]-disulfide + H2O = a ribonucleoside 5'-diphosphate + [thioredoxin]-dithiol [RHEA:23252]

Pathway: DNA replication (genetic information processing) in Bacillus mesophilus.
